Organism: Eucalyptus grandis
Source: MapMan bin assignment (PLAZA 5.0)

Genes assigned to this bin (1):
- LOC104448830 (probable diphthine methyl ester synthase)

MapMan bin: Protein biosynthesis > translation elongation > eEF2 mRNA-translocation factor activity > regulatory eEF2 diphthamide-modification > diphthine methyl ester synthase (DPH5)
Identifier: 17.5.2.2.5
Parent bin: Protein biosynthesis > translation elongation > eEF2 mRNA-translocation factor activity > regulatory eEF2 diphthamide-modification
